L-methionine biosynthesis via salvage pathway in Nocardia mexicana

Class: Amino-acid biosynthesis. Proteins placed by automatic annotation (unreviewed entries).

Sub-pathway: S-methyl-5-thio-alpha-D-ribose 1-phosphate from S-methyl-5'-thioadenosine (phosphorylase route)
Step 1 of 1: S-methyl-5'-thioadenosine phosphorylase (EC 2.4.2.28). Genes: mtnP (DFR68_10324, A0A370H8S2)
  S-methyl-5'-thioadenosine + phosphate = 5-(methylsulfanyl)-alpha-D-ribose 1-phosphate + adenine [RHEA:11852]

Sub-pathway: L-methionine from S-methyl-5-thio-alpha-D-ribose 1-phosphate
Step 1 of 6: S-methyl-5-thioribose-1-phosphate isomerase (EC 5.3.1.23). Genes: mtnA (DFR68_105571, A0A370H5A8)
  5-(methylsulfanyl)-alpha-D-ribose 1-phosphate = 5-(methylsulfanyl)-D-ribulose 1-phosphate [RHEA:19989]
Step 3 of 6: acireductone synthase (EC 3.1.3.77). Genes: mtnC (DFR68_105573, A0A370H4H7)
  5-methylsulfanyl-2,3-dioxopentyl phosphate + H2O = 1,2-dihydroxy-5-(methylsulfanyl)pent-1-en-3-one + phosphate [RHEA:21700]
Step 5 of 6: acireductone dioxygenase (Fe(2+)-requiring) (EC 1.13.11.54); acireductone dioxygenase (Ni(2+)-requiring) (EC 1.13.11.53). Genes: mtnD (DFR68_105572, A0A370H4M9)
  1,2-dihydroxy-5-(methylsulfanyl)pent-1-en-3-one + O2 = 4-methylsulfanyl-2-oxobutanoate + formate + 2 H(+) [RHEA:24504]
  1,2-dihydroxy-5-(methylsulfanyl)pent-1-en-3-one + O2 = 3-(methylsulfanyl)propanoate + CO + formate + 2 H(+) [RHEA:14161]
